Organism: Ottowia oryzae KADR8-3, genome GCF_003008535.1 (Betaproteobacteria); 5 of 12 orthologous groups of one pathway present.

- MenH, 2-succinyl-6-hydroxy-2,4-cyclohexadiene-1-carboxylate synthase (COG0596; EC 4.2.99.20): C6570_RS02415 (WP_106701725.1, 229 aa), C6570_RS04010 (WP_106702070.1, 264 aa), C6570_RS04465 (WP_106702150.1, 260 aa), C6570_RS07375 (WP_106702638.1, 301 aa), C6570_RS07730 (WP_106702696.1, 303 aa), C6570_RS08335 (WP_106702790.1, 302 aa), C6570_RS09210 (WP_106702935.1, 313 aa), C6570_RS09795 (WP_106704628.1, 273 aa), C6570_RS11580 (WP_245896476.1, 462 aa), C6570_RS11995 (WP_106703421.1, 272 aa), C6570_RS14735 (WP_245896212.1, 332 aa), C6570_RS14810 (WP_106703900.1, 294 aa), C6570_RS15185 (WP_106703964.1, 268 aa), C6570_RS15350 (WP_106703990.1, 275 aa), C6570_RS17005 (WP_106704276.1, 352 aa)
  5-enolpyruvoyl-6-hydroxy-2-succinyl-cyclohex-3-ene-1-carboxylate = (1R,6R)-6-hydroxy-2-succinyl-cyclohexa-2,4-diene-1-carboxylate + pyruvate
- MenE/FadK, O-succinylbenzoic acid-CoA ligase (COG0318; EC 6.2.1.26): C6570_RS01780 (WP_106701510.1, 535 aa), C6570_RS04265 (WP_106702115.1, 502 aa), C6570_RS04560 (WP_106702166.1, 546 aa), C6570_RS04700 (WP_106702192.1, 570 aa), C6570_RS06070 (WP_106702418.1, 569 aa), C6570_RS08985 (WP_106702897.1, 529 aa), C6570_RS10190 (WP_106703101.1, 516 aa), C6570_RS11875 (WP_106703399.1, 542 aa), C6570_RS13145 (WP_106703620.1, 547 aa), C6570_RS14335 (WP_106703822.1, 569 aa)
  2-succinylbenzoate + ATP + CoA = 2-succinylbenzoyl-CoA + AMP + diphosphate
- FadM, 1,4-dihydroxy-2-naphthoyl-CoA hydrolase (COG0824; EC 3.1.2.28): C6570_RS11160 (WP_106703272.1, 137 aa), C6570_RS11675 (WP_106703364.1, 289 aa), C6570_RS12760 (WP_106703558.1, 149 aa), C6570_RS15690 (WP_106704046.1, 140 aa), C6570_RS16070 (WP_106704113.1, 146 aa)
  1,4-dihydroxy-2-naphthoyl-CoA + H2O = 1,4-dihydroxy-2-naphthoate + CoA + H(+)
- Add, 6-amino-6-deoxyfutalosine deaminase (COG1816; EC 3.5.4.40): C6570_RS17190 (WP_106704785.1, 352 aa)
  6-amino-6-deoxyfutalosine + H2O + H(+) = futalosine + NH4(+)
- MtnN, Futalosine hydrolase (COG0775; EC 3.2.2.26): C6570_RS00995 (WP_106701240.1, 497 aa), C6570_RS04705 (WP_106702193.1, 244 aa)
  futalosine + H2O = dehypoxanthine futalosine + hypoxanthine
Not found in this genome: MenF (COG1169), MenD (COG1165), MenC (COG1441), MenB (COG0447), MenA (COG1575), MqnA (COG1427), MqnD (COG2107)

Pathway or system: Menaquinone biosynthesis.
